RNA processing > organelle machinery > RNA modification > C-to-U RNA editing > PPR-type RNA editing factor activities > RNA editing factor (MEF14)
Miscanthus sinensis, MapMan bin assignment (PLAZA 5.0)

Identifier: 16.11.3.3.4.12
Parent bin: RNA processing > organelle machinery > RNA modification > C-to-U RNA editing > PPR-type RNA editing factor activities

Genes assigned to this bin (2):
- Misin10G107200
- Misin09G134300
